EMBL GEMs Pseudophaeobacter leonis 306: Nitrogen metabolism
Organism: Pseudophaeobacter leonis 306
8 reactions and 6 genes.
The model file names no subsystems; reactions are grouped by the subsystem or pathway that their identifiers have in BiGG, VMH, KEGG or MetaCyc, so a group may be only a fragment of its pathway.

1. Allantoinase (ALLTN), EC 3.5.2.5
   Allantoin + H2O -> Allantoate + H+  (cytosol)
   Genes: WP_083097744.1

2. Carbamate kinase (CBMKr), EC 2.7.2.2
   ATP + CO2 + Ammonium <-> ADP + Carbamoyl phosphate + 2 H+  (cytosol)
   Genes: WP_083099207.1

3. Carboxylic acid dissociation (H2CO3D)
   CO2 + H2O <-> Carbonic acid  (cytosol)
   Genes: WP_083099422.1

4. Nitric oxide dioxygenase (NODOx), EC 1.14.12.17
   NADH + 2 Nitric oxide + 2 O2 -> H+ + NAD+ + 2 Nitrate  (cytosol)
   Genes: WP_083098142.1

5. Ferredoxin-nitrate reductase (NAR_syn), EC 1.7.7.2
   2 H+ + Nitrate + 2 Reduced ferredoxin -> H2O + Nitrite + 2 Oxidized ferredoxin  (cytosol)
   Genes: WP_083096630.1

6. Nitric oxide dioxygenase (NODOy), EC 1.14.12.17
   NADPH + 2 Nitric oxide + 2 O2 -> H+ + NADP+ + 2 Nitrate  (cytosol)
   Genes: WP_083098142.1

7. Nitrite Reductase (Ubiquinole-8, periplasm) (NTRIR3pp)
   3 Ubiquinol-8 [cytosol] + 2 H+ [periplasm] + Nitrite [periplasm] -> 3 Ubiquinone-8 [cytosol] + 2 H2O [periplasm] + Ammonium [periplasm]

8. Ureidoglycolate hydrolase (UGLYCH), EC 3.5.3.19
   2 H+ + H2O + (-)-Ureidoglycolate -> CO2 + Glyoxylate + 2 Ammonium  (cytosol)
   Genes: WP_083097686.1

Genes: WP_083097744.1, WP_083099207.1, WP_083099422.1, WP_083096630.1, WP_083098142.1, WP_083097686.1